Organism: Conexibacter arvalis. Proteins placed by automatic annotation (unreviewed entries).

Sub-pathway: sulfite from sulfate
Step 2 of 3: adenylyl-sulfate kinase (EC 2.7.1.25). Genes: cysC (BDZ31_000810, A0A840I8M8), BDZ31_002686 (A0A840IDQ5)
  adenosine 5'-phosphosulfate + ATP = 3'-phosphoadenylyl sulfate + ADP + H(+) [RHEA:24152]

Pathway: hydrogen sulfide biosynthesis (sulfur metabolism) in Conexibacter arvalis.
